Protein biosynthesis > ribosome biogenesis > large ribosomal subunit (LSU) > LSU processome > pre-60S ribosomal subunit nuclear assembly > assembly factor (RID3)
Aquilegia oxysepala, MapMan bin assignment (PLAZA 5.0)

Identifier: 17.1.2.2.1.13
Parent bin: Protein biosynthesis > ribosome biogenesis > large ribosomal subunit (LSU) > LSU processome > pre-60S ribosomal subunit nuclear assembly

Genes assigned to this bin (4):
Aqoxy3G03138, Aqoxy3G03139, Aqoxy3G04079, Aqoxy6G00898
